Organism: Conidiobolus coronatus NRRL 28638. Proteins placed by automatic annotation (unreviewed entries).

Member: glutamate synthase (NADH) (EC 1.4.1.14). Genes: CONCODRAFT_2780 (A0A137PGW4)
  2 L-glutamate + NAD(+) = L-glutamine + 2-oxoglutarate + NADH + H(+) [RHEA:13753]

Pathway: nitrogen metabolism (energy metabolism) in Conidiobolus coronatus NRRL 28638.
